Organism: Pseudoalteromonas porphyrae. Proteins placed by automatic annotation (unreviewed entries).

Member: dTDP-4-dehydrorhamnose reductase (EC 1.1.1.133). Genes: ADS77_08260 (A0A0N0M0C1)
  dTDP-beta-L-rhamnose + NADP(+) = dTDP-4-dehydro-beta-L-rhamnose + NADPH + H(+) [RHEA:21796]

Pathway: LPS O-antigen biosynthesis (bacterial outer membrane biogenesis) in Pseudoalteromonas porphyrae.
